Xylene degradation - Acinetobacter pseudolwoffii XMC5X702
KEGG pathway apse00622
Organism: Acinetobacter pseudolwoffii XMC5X702 (Prokaryotes > Bacteria > other Gammaproteobacteria > Moraxellales)
Derived from the reference map by orthology, which does not show that the pathway is active here.
Only part of this genome's gene assignments is listed here.
Class: Metabolism > Xenobiotics biodegradation and metabolism

Reactions
- Toluate => cis-1,2-Dihydroxy-4-methylcyclohexa-3,5-diene-1-carboxylate. Toluate + Oxygen + NADH + H+ <=> cis-1,2-Dihydroxy-4-methylcyclohexa-3,5-diene-1-carboxylate + NAD+ (R05290, EC 1.14.12.-). Catalysed by benzoate/toluate 1,2-dioxygenase subunit beta: benB (LDO52_06975).
- o-Toluate => 1,2-Dihydroxy-6-methylcyclohexa-3,5-dienecarboxylate. o-Toluate + Oxygen + NADH + H+ <=> 1,2-Dihydroxy-6-methylcyclohexa-3,5-dienecarboxylate + NAD+ (R05428, EC 1.14.12.-). Catalysed by benzoate/toluate 1,2-dioxygenase subunit beta: benB.
- m-Methylbenzoate => 1,6-Dihydroxy-5-methylcyclohexa-2,4-dienecarboxylate. m-Methylbenzoate + NADH + Oxygen + H+ <=> 1,6-Dihydroxy-5-methylcyclohexa-2,4-dienecarboxylate + NAD+ (R05665, EC 1.14.12.-). Catalysed by benzoate/toluate 1,2-dioxygenase subunit beta: benB.
- Toluate => cis-1,2-Dihydroxy-4-methylcyclohexa-3,5-diene-1-carboxylate. Toluate + Oxygen + NADPH + H+ <=> cis-1,2-Dihydroxy-4-methylcyclohexa-3,5-diene-1-carboxylate + NADP+ (R05291, EC 1.14.12.-). Catalysed by benzoate/toluate 1,2-dioxygenase subunit beta: benB.
